Organism: Ancylomarina subtilis. Proteins placed by automatic annotation (unreviewed entries).

Sub-pathway: L-lysine from L-alpha-aminoadipate (fungal route)
Step 3 of 3: saccharopine dehydrogenase (NAD(+), L-lysine-forming) (EC 1.5.1.7). Genes: EV201_1522 (A0A4Q7VKU4)
  L-saccharopine + NAD(+) + H2O = L-lysine + 2-oxoglutarate + NADH + H(+) [RHEA:12440]

Pathway: L-lysine biosynthesis via AAA pathway (amino-acid biosynthesis) in Ancylomarina subtilis.
